Organism: Eucalyptus grandis
Source: EgrandisCyc enzyme list, placed on PMN pathways by enzyme name (computationally predicted pathway/genome database)

Reaction steps:
1. H+ + H2O + cytidine => uridine + ammonium (EC 3.5.4.5)
   enzyme: cytidine deaminase, encoded by Eucgr.C00902
2. uridine + H2O => D-ribofuranose + uracil (EC 3.2.2.3)
   enzyme: uridine nucleosidase, encoded by Eucgr.A01518

Genes (2): Eucgr.C00902, Eucgr.A01518

The pathway described above is: pyrimidine ribonucleosides salvage II

Identifier: PWY-6556
Pathway class: Pyrimidine Nucleotide Salvage; Pyrimidine Ribonucleoside Degradation
Part of: superpathway of pyrimidine ribonucleosides salvage
Evidence in the reference record: experimental

Summary (from the reference record of this pathway):
In plants, the pyrimidine nucleoside cytidine is first deaminated by cytidine deaminase to uridine [PMID 10024464, 10469156]. Uridine, also a pyrimidine nucleoside, is hydrolyzed by uridine nucleosidase to free the pyrimidine base uracil by removal of the sugar ribose group [PMID 19293370]. Both uracil and uridine can be scavenged to pyrimidine nucleotide via a salvage pathway. Alternatively, uracil can be further degraded to beta-alanine by releasing NH3 and CO2 in a three step reductive pathway (uracil degradation II (reductive)). Beta-alanine is a precursor of pentothenate and coenzyme A. In contrast, in E. coli and mammals, uridine is converted by uridine phosphorylase to the free uracil base and a phosphorylated ribose (pyrimidine ribonucleosides degradation I).
